A KEGG organism pathway
Organism: Microcystis panniformis (Prokaryotes > Bacteria > Cyanobacteriota > Microcystis)
Derived from the reference map by orthology, which does not show that the pathway is active here.

[Reaction sequence 1]
1) Acetyl-[acyl-carrier protein] + Malonyl-[acyl-carrier protein] => Acetoacetyl-[acp]. Acetyl-[acyl-carrier protein] + Malonyl-[acyl-carrier protein] <=> Acetoacetyl-[acp] + CO2 + Acyl-carrier protein (R04355, EC 2.3.1.179). Catalysed by 3-oxoacyl-[acyl-carrier-protein] synthase II: VL20_2530, VL20_4107.
2) Acetoacetyl-[acp] <=> (3R)-3-Hydroxybutanoyl-[acyl-carrier protein]. (3R)-3-Hydroxybutanoyl-[acyl-carrier protein] + NADP+ <=> Acetoacetyl-[acp] + NADPH + H+ (R04533, EC 1.1.1.100). Catalysed by 3-oxoacyl-[acyl-carrier protein] reductase: VL20_3157.
3) (3R)-3-Hydroxybutanoyl-[acyl-carrier protein] <=> But-2-enoyl-[acyl-carrier protein]. (3R)-3-Hydroxybutanoyl-[acyl-carrier protein] <=> But-2-enoyl-[acyl-carrier protein] + H2O (R04428, EC 4.2.1.59). Catalysed by 3-hydroxyacyl-[acyl-carrier-protein] dehydratase: VL20_1417.
4) But-2-enoyl-[acyl-carrier protein] <=> Butyryl-[acp]. Butyryl-[acp] + NAD+ <=> But-2-enoyl-[acyl-carrier protein] + NADH + H+ (R04429, EC 1.3.1.9). Catalysed by enoyl-[acyl-carrier protein] reductase I: VL20_6259. Alternatively: Butyryl-[acp] + NADP+ <=> But-2-enoyl-[acyl-carrier protein] + NADPH + H+ (R04430, EC 1.3.1.10). Catalysed by enoyl-[acyl-carrier protein] reductase I: VL20_6259.
5) Butyryl-[acp] + Malonyl-[acyl-carrier protein] => 3-Oxohexanoyl-[acp]. Butyryl-[acp] + Malonyl-[acyl-carrier protein] <=> 3-Oxohexanoyl-[acp] + CO2 + Acyl-carrier protein (R04952, EC 2.3.1.179). Catalysed by 3-oxoacyl-[acyl-carrier-protein] synthase II: VL20_2530, VL20_4107.
6) 3-Oxohexanoyl-[acp] <=> (3R)-3-Hydroxyhexanoyl-[acyl-carrier protein]. (3R)-3-Hydroxyhexanoyl-[acyl-carrier protein] + NADP+ <=> 3-Oxohexanoyl-[acp] + NADPH + H+ (R04953, EC 1.1.1.100). Catalysed by 3-oxoacyl-[acyl-carrier protein] reductase: VL20_3157.
7) (3R)-3-Hydroxyhexanoyl-[acyl-carrier protein] <=> trans-Hex-2-enoyl-[acp]. (3R)-3-Hydroxyhexanoyl-[acyl-carrier protein] <=> trans-Hex-2-enoyl-[acp] + H2O (R04954, EC 4.2.1.59). Catalysed by 3-hydroxyacyl-[acyl-carrier-protein] dehydratase: VL20_1417.
8) trans-Hex-2-enoyl-[acp] <=> Hexanoyl-[acp]. Hexanoyl-[acp] + NAD+ <=> trans-Hex-2-enoyl-[acp] + NADH + H+ (R04955, EC 1.3.1.9). Catalysed by enoyl-[acyl-carrier protein] reductase I: VL20_6259. Alternatively: Hexanoyl-[acp] + NADP+ <=> trans-Hex-2-enoyl-[acp] + NADPH + H+ (R04956, EC 1.3.1.10). Catalysed by enoyl-[acyl-carrier protein] reductase I: VL20_6259.
9) Hexanoyl-[acp] + Malonyl-[acyl-carrier protein] => 3-Oxooctanoyl-[acp]. Hexanoyl-[acp] + Malonyl-[acyl-carrier protein] <=> 3-Oxooctanoyl-[acp] + CO2 + Acyl-carrier protein (R04957, EC 2.3.1.179). Catalysed by 3-oxoacyl-[acyl-carrier-protein] synthase II: VL20_2530, VL20_4107.
10) 3-Oxooctanoyl-[acp] <=> (3R)-3-Hydroxyoctanoyl-[acyl-carrier protein]. (3R)-3-Hydroxyoctanoyl-[acyl-carrier protein] + NADP+ <=> 3-Oxooctanoyl-[acp] + NADPH + H+ (R04536, EC 1.1.1.100). Catalysed by 3-oxoacyl-[acyl-carrier protein] reductase: VL20_3157.
11) (3R)-3-Hydroxyoctanoyl-[acyl-carrier protein] <=> trans-Oct-2-enoyl-[acp]. (3R)-3-Hydroxyoctanoyl-[acyl-carrier protein] <=> trans-Oct-2-enoyl-[acp] + H2O (R04537, EC 4.2.1.59). Catalysed by 3-hydroxyacyl-[acyl-carrier-protein] dehydratase: VL20_1417.
12) trans-Oct-2-enoyl-[acp] <=> Octanoyl-[acp]. Octanoyl-[acp] + NAD+ <=> trans-Oct-2-enoyl-[acp] + NADH + H+ (R04958, EC 1.3.1.9). Catalysed by enoyl-[acyl-carrier protein] reductase I: VL20_6259. Alternatively: Octanoyl-[acp] + NADP+ <=> trans-Oct-2-enoyl-[acp] + NADPH + H+ (R04959, EC 1.3.1.10). Catalysed by enoyl-[acyl-carrier protein] reductase I: VL20_6259.
13) Octanoyl-[acp] + Malonyl-[acyl-carrier protein] => 3-Oxodecanoyl-[acp]. Octanoyl-[acp] + Malonyl-[acyl-carrier protein] <=> 3-Oxodecanoyl-[acp] + CO2 + Acyl-carrier protein (R04960, EC 2.3.1.179). Catalysed by 3-oxoacyl-[acyl-carrier-protein] synthase II: VL20_2530, VL20_4107.
14) 3-Oxodecanoyl-[acp] <=> (3R)-3-Hydroxydecanoyl-[acyl-carrier protein]. (3R)-3-Hydroxydecanoyl-[acyl-carrier protein] + NADP+ <=> 3-Oxodecanoyl-[acp] + NADPH (R04534, EC 1.1.1.100). Catalysed by 3-oxoacyl-[acyl-carrier protein] reductase: VL20_3157.
15) (3R)-3-Hydroxydecanoyl-[acyl-carrier protein] <=> trans-Dec-2-enoyl-[acp]. (3R)-3-Hydroxydecanoyl-[acyl-carrier protein] <=> trans-Dec-2-enoyl-[acp] + H2O (R04535, EC 4.2.1.59). Catalysed by 3-hydroxyacyl-[acyl-carrier-protein] dehydratase: VL20_1417.
16) trans-Dec-2-enoyl-[acp] <=> Decanoyl-[acp]. Decanoyl-[acp] + NAD+ <=> trans-Dec-2-enoyl-[acp] + NADH + H+ (R04961, EC 1.3.1.9). Catalysed by enoyl-[acyl-carrier protein] reductase I: VL20_6259. Alternatively: Decanoyl-[acp] + NADP+ <=> trans-Dec-2-enoyl-[acp] + NADPH + H+ (R04962, EC 1.3.1.10). Catalysed by enoyl-[acyl-carrier protein] reductase I: VL20_6259.
17) Decanoyl-[acp] + Malonyl-[acyl-carrier protein] => 3-Oxododecanoyl-[acp]. Decanoyl-[acp] + Malonyl-[acyl-carrier protein] <=> 3-Oxododecanoyl-[acp] + CO2 + Acyl-carrier protein (R04963, EC 2.3.1.179). Catalysed by 3-oxoacyl-[acyl-carrier-protein] synthase II: VL20_2530, VL20_4107.
18) 3-Oxododecanoyl-[acp] <=> (3R)-3-Hydroxydodecanoyl-[acyl-carrier protein]. (3R)-3-Hydroxydodecanoyl-[acyl-carrier protein] + NADP+ <=> 3-Oxododecanoyl-[acp] + NADPH + H+ (R04964, EC 1.1.1.100). Catalysed by 3-oxoacyl-[acyl-carrier protein] reductase: VL20_3157.
19) (3R)-3-Hydroxydodecanoyl-[acyl-carrier protein] <=> trans-Dodec-2-enoyl-[acp]. (3R)-3-Hydroxydodecanoyl-[acyl-carrier protein] <=> trans-Dodec-2-enoyl-[acp] + H2O (R04965, EC 4.2.1.59). Catalysed by 3-hydroxyacyl-[acyl-carrier-protein] dehydratase: VL20_1417.
20) trans-Dodec-2-enoyl-[acp] <=> Dodecanoyl-[acyl-carrier protein]. Dodecanoyl-[acyl-carrier protein] + NAD+ <=> trans-Dodec-2-enoyl-[acp] + NADH + H+ (R04724, EC 1.3.1.9). Catalysed by enoyl-[acyl-carrier protein] reductase I: VL20_6259. Alternatively: Dodecanoyl-[acyl-carrier protein] + NADP+ <=> trans-Dodec-2-enoyl-[acp] + NADPH + H+ (R04725, EC 1.3.1.10). Catalysed by enoyl-[acyl-carrier protein] reductase I: VL20_6259.
21) Dodecanoyl-[acyl-carrier protein] + Malonyl-[acyl-carrier protein] => 3-Oxotetradecanoyl-[acp]. Dodecanoyl-[acyl-carrier protein] + Malonyl-[acyl-carrier protein] <=> 3-Oxotetradecanoyl-[acp] + CO2 + Acyl-carrier protein (R04726, EC 2.3.1.179). Catalysed by 3-oxoacyl-[acyl-carrier-protein] synthase II: VL20_2530, VL20_4107.
22) 3-Oxotetradecanoyl-[acp] <=> (3R)-3-Hydroxytetradecanoyl-[acyl-carrier protein]. (3R)-3-Hydroxytetradecanoyl-[acyl-carrier protein] + NADP+ <=> 3-Oxotetradecanoyl-[acp] + NADPH + H+ (R04566, EC 1.1.1.100). Catalysed by 3-oxoacyl-[acyl-carrier protein] reductase: VL20_3157.
23) (3R)-3-Hydroxytetradecanoyl-[acyl-carrier protein] <=> trans-Tetradec-2-enoyl-[acp]. (3R)-3-Hydroxytetradecanoyl-[acyl-carrier protein] <=> trans-Tetradec-2-enoyl-[acp] + H2O (R04568, EC 4.2.1.59). Catalysed by 3-hydroxyacyl-[acyl-carrier-protein] dehydratase: VL20_1417.
24) trans-Tetradec-2-enoyl-[acp] <=> Tetradecanoyl-[acp]. Tetradecanoyl-[acp] + NAD+ <=> trans-Tetradec-2-enoyl-[acp] + NADH + H+ (R04966, EC 1.3.1.9). Catalysed by enoyl-[acyl-carrier protein] reductase I: VL20_6259. Alternatively: Tetradecanoyl-[acp] + NADP+ <=> trans-Tetradec-2-enoyl-[acp] + NADPH + H+ (R04967, EC 1.3.1.10). Catalysed by enoyl-[acyl-carrier protein] reductase I: VL20_6259.
25) Tetradecanoyl-[acp] + Malonyl-[acyl-carrier protein] => 3-Oxohexadecanoyl-[acp]. Tetradecanoyl-[acp] + Malonyl-[acyl-carrier protein] <=> 3-Oxohexadecanoyl-[acp] + CO2 + Acyl-carrier protein (R04968, EC 2.3.1.179). Catalysed by 3-oxoacyl-[acyl-carrier-protein] synthase II: VL20_2530, VL20_4107.
26) 3-Oxohexadecanoyl-[acp] <=> (3R)-3-Hydroxypalmitoyl-[acyl-carrier protein]. (3R)-3-Hydroxypalmitoyl-[acyl-carrier protein] + NADP+ <=> 3-Oxohexadecanoyl-[acp] + NADPH + H+ (R04543, EC 1.1.1.100). Catalysed by 3-oxoacyl-[acyl-carrier protein] reductase: VL20_3157.
27) (3R)-3-Hydroxypalmitoyl-[acyl-carrier protein] <=> trans-Hexadec-2-enoyl-[acp]. (3R)-3-Hydroxypalmitoyl-[acyl-carrier protein] <=> trans-Hexadec-2-enoyl-[acp] + H2O (R04544, EC 4.2.1.59). Catalysed by 3-hydroxyacyl-[acyl-carrier-protein] dehydratase: VL20_1417.
28) trans-Hexadec-2-enoyl-[acp] <=> Hexadecanoyl-[acp]. Hexadecanoyl-[acp] + NAD+ <=> trans-Hexadec-2-enoyl-[acp] + NADH + H+ (R04969, EC 1.3.1.9). Catalysed by enoyl-[acyl-carrier protein] reductase I: VL20_6259. Alternatively: Hexadecanoyl-[acp] + NADP+ <=> trans-Hexadec-2-enoyl-[acp] + NADPH + H+ (R04970, EC 1.3.1.10). Catalysed by enoyl-[acyl-carrier protein] reductase I: VL20_6259.

[Reaction sequence 2 (genes listed for only part of it)]
1) Acetyl-CoA <=> Malonyl-CoA. ATP + Acetyl-CoA + HCO3- <=> ADP + Orthophosphate + Malonyl-CoA (R00742, EC 6.4.1.2). Catalysed by acetyl-CoA carboxylase, biotin carboxylase subunit: VL20_5781; acetyl-CoA carboxylase carboxyl transferase subunit alpha: VL20_216; acetyl-CoA carboxylase carboxyl transferase subunit beta: VL20_949; acetyl-CoA carboxylase biotin carboxyl carrier protein: VL20_271.
2) Malonyl-CoA => Malonyl-[acyl-carrier protein]. Malonyl-CoA + Acyl-carrier protein <=> CoA + Malonyl-[acyl-carrier protein] (R01626, EC 2.3.1.39). Catalysed by [acyl-carrier-protein] S-malonyltransferase: VL20_4519.
3) From the substrate of step 1: Acetyl-CoA => Acetyl-[acyl-carrier protein]. Reaction R01624. No gene is listed for this step.
4) Acetyl-[acyl-carrier protein] + Malonyl-[acyl-carrier protein] => Acetoacetyl-[acp]. Reaction R04355 (VL20_2530, VL20_4107), as in step 1 of reaction sequence 1.
Alternative to steps 3-4: Acetyl-CoA + Malonyl-[acyl-carrier protein] => Acetoacetyl-[acp]. Acetyl-CoA + Malonyl-[acyl-carrier protein] <=> Acetoacetyl-[acp] + CoA + CO2 (R10707, EC 2.3.1.180). Catalysed by 3-oxoacyl-[acyl-carrier-protein] synthase III: VL20_4517.

[Further reactions]
Hexadecanoic acid => Palmitoyl-CoA. ATP + Hexadecanoic acid + CoA <=> AMP + Palmitoyl-CoA + Diphosphate (R01280, EC 6.2.1.3). Catalysed by long-chain-fatty-acid---CoA ligase: VL20_650.
Acyl-[acyl-carrier protein] + Malonyl-[acyl-carrier protein] => 3-Oxoacyl-[acyl-carrier protein]. Acyl-[acyl-carrier protein] + Malonyl-[acyl-carrier protein] <=> 3-Oxoacyl-[acyl-carrier protein] + CO2 + Acyl-carrier protein (R02768, EC 2.3.1.179). Catalysed by 3-oxoacyl-[acyl-carrier-protein] synthase II: VL20_2530, VL20_4107.
3-Oxoacyl-[acyl-carrier protein] <=> (3R)-3-Hydroxyacyl-[acyl-carrier protein]. (3R)-3-Hydroxyacyl-[acyl-carrier protein] + NADP+ <=> 3-Oxoacyl-[acyl-carrier protein] + NADPH + H+ (R02767, EC 1.1.1.100). Catalysed by 3-oxoacyl-[acyl-carrier protein] reductase: VL20_3157.
(3R)-3-Hydroxyacyl-[acyl-carrier protein] <=> trans-2,3-Dehydroacyl-[acyl-carrier protein]. (3R)-3-Hydroxyacyl-[acyl-carrier protein] <=> trans-2,3-Dehydroacyl-[acyl-carrier protein] + H2O (R10208, EC 4.2.1.59). Catalysed by 3-hydroxyacyl-[acyl-carrier-protein] dehydratase: VL20_1417.
trans-2,3-Dehydroacyl-[acyl-carrier protein] <=> Acyl-[acyl-carrier protein]. Acyl-[acyl-carrier protein] + NAD+ <=> trans-2,3-Dehydroacyl-[acyl-carrier protein] + NADH + H+ (R01403, EC 1.3.1.9). Catalysed by enoyl-[acyl-carrier protein] reductase I: VL20_6259.
trans-2,3-Dehydroacyl-[acyl-carrier protein] <=> Acyl-[acyl-carrier protein]. Acyl-[acyl-carrier protein] + NADP+ <=> trans-2,3-Dehydroacyl-[acyl-carrier protein] + NADPH + H+ (R01404, EC 1.3.1.10). Catalysed by enoyl-[acyl-carrier protein] reductase I: VL20_6259.
Hexadecanoyl-[acp] + Malonyl-[acyl-carrier protein] => 3-Oxostearoyl-[acp]. Hexadecanoyl-[acp] + Malonyl-[acyl-carrier protein] <=> 3-Oxostearoyl-[acp] + Acyl-carrier protein + CO2 (R07762, EC 2.3.1.179). Catalysed by 3-oxoacyl-[acyl-carrier-protein] synthase II: VL20_2530, VL20_4107.
3-Oxostearoyl-[acp] <=> (3R)-3-Hydroxyoctadecanoyl-[acyl-carrier protein]. 3-Oxostearoyl-[acp] + NADPH + H+ <=> (3R)-3-Hydroxyoctadecanoyl-[acyl-carrier protein] + NADP+ (R07763, EC 1.1.1.100). Catalysed by 3-oxoacyl-[acyl-carrier protein] reductase: VL20_3157.
(3R)-3-Hydroxyoctadecanoyl-[acyl-carrier protein] <=> (2E)-Octadecenoyl-[acp]. (3R)-3-Hydroxyoctadecanoyl-[acyl-carrier protein] <=> (2E)-Octadecenoyl-[acp] + H2O (R07764, EC 2.3.1.-, 4.2.1.-). Catalysed by 3-hydroxyacyl-[acyl-carrier-protein] dehydratase: VL20_1417.
(2E)-Octadecenoyl-[acp] <=> Octadecanoyl-[acyl-carrier protein]. (2E)-Octadecenoyl-[acp] + NADH + H+ <=> Octadecanoyl-[acyl-carrier protein] + NAD+ (R07765, EC 1.3.1.9). Catalysed by enoyl-[acyl-carrier protein] reductase I: VL20_6259.
Long-chain fatty acid => Long-chain acyl-CoA. ATP + Long-chain fatty acid + CoA <=> AMP + Diphosphate + Long-chain acyl-CoA (R00390, EC 6.2.1.3). Catalysed by long-chain-fatty-acid---CoA ligase: VL20_650.

[Other genes on the map]
VL20_4108: Acyl carrier protein [K02078]

This pathway is Fatty acid biosynthesis - Microcystis panniformis.
KEGG pathway mpk00061
Class: Metabolism > Lipid metabolism

[Modules complete in this genome]
beta-Oxidation, acyl-CoA synthesis (M00086)
Fatty acid biosynthesis, initiation (M00082)
Fatty acid biosynthesis, elongation (M00083)
